Organism: Saccharibacillus brassicae. Proteins placed by automatic annotation (unreviewed entries).

Member: tRNA (guanine(46)-N(7))-methyltransferase (EC 2.1.1.33). Genes: trmB (FFV09_17400, A0A4Y6V0Y0)
  guanosine(46) in tRNA + S-adenosyl-L-methionine = N(7)-methylguanosine(46) in tRNA + S-adenosyl-L-homocysteine [RHEA:42708]

Pathway: N(7)-methylguanine-tRNA biosynthesis (trna modification) in Saccharibacillus brassicae.
